Organism: Setaria viridis
Source: MapMan bin assignment (PLAZA 5.0)

Genes assigned to this bin (2):
- LOC117855807 (uncharacterized LOC117855807)
- LOC117837056 (uncharacterized LOC117837056)

MapMan bin: Vesicle trafficking > post-Golgi trafficking > clathrin coated vesicle (CCV) machinery > TPLATE cargo co-adaptor complex > component TWD40
Identifier: 22.3.1.7.4
Parent bin: Vesicle trafficking > post-Golgi trafficking > clathrin coated vesicle (CCV) machinery > TPLATE cargo co-adaptor complex
